Glycerophospholipid metabolism in Bilifractor porci

Class: Membrane lipid metabolism. Proteins placed by automatic annotation (unreviewed entries).

Member: glycerol-3-phosphate dehydrogenase [NAD(P)(+)] (EC 1.1.1.94); glycerol-3-phosphate dehydrogenase (NAD(+)) (EC 1.1.1.8). Genes: gpsA (FYJ60_11000, A0A7X2PA25)
  sn-glycerol 3-phosphate + NAD(+) = dihydroxyacetone phosphate + NADH + H(+) [RHEA:11092]
  sn-glycerol 3-phosphate + NADP(+) = dihydroxyacetone phosphate + NADPH + H(+) [RHEA:11096]
